Carbohydrate-active enzymes of one genome, by CAZy family (locus or protein name [GenBank protein]).
Glycoside Hydrolases (GH) in 41 proteins; GlycosylTransferases (GT) in 32 proteins; Carbohydrate Esterases (CE) in 4 proteins; Carbohydrate-Binding Modules (CBM) in 4 proteins

GH1
  S4038 (fragment) [AAP19018.1]
  S3086 (BglA) [AAP18193.1]
GH2
  S3323 (EbgA) [AAP18401.1]
  S1771 (UidA) (fragment) [AAP17109.1]
GH3
  S1191 [AAP16617.1]
  S2346 (BglX) [AAP17559.1]
GH4
  S3626 (MelA) [AAP18670.1]
  S1611 (CelF) [AAP16977.1]
GH8
  S4204 (YhjM) [AAP19170.1]
GH13
  S4513 (TreC) [AAP19457.1]
  S2066 (AmyA) [AAP17349.1]
  S4154 (MalS) [AAP19126.1]
GH23
  S2777 (YfhD) [AAP17926.1]
  S1270 (MltE) [AAP16689.1]
  S0248 [AAP15776.1]
  S4695 (Slt) [AAP19612.1]
  S3163 (MltC) [AAP18265.1]
GH23+CBM50+CBM50
  S0205 (DniR) [AAP15739.1]
GH24
  S0733 [AAP16207.1]
  S0944 [AAP16400.1]
  S0229 (fragment) [AAP15757.1]
GH25
  S2289 [AAP17521.1]
GH31
  S4073 (ORF YicI) [AAP19050.1]
  S3796 (YihQ) [AAP18815.1]
GH32
  S2470 [AAP17752.1]
GH37
  S1284 (TreA) [AAP16699.1]
  S4217 (TreF) [AAP19182.1]
GH38
  S0578 (YbgG) [AAP16082.1]
GH63
  S3327 (YgjK) [AAP18405.1]
GH65
  S1405 (YcjT) [AAP16813.1]
GH73
  S4155 (Bax) [AAP19127.1]
  S1165 (FlgJ) [AAP16594.1]
GH77
  S4326 (MalQ) [AAP19281.1]
GH102
  S3022 (MltA) [AAP18139.1]
GH103
  S2915 (Mltb) [AAP18042.1]
GH186
  S1118 (MdoG) [AAP16550.1]
  S1488 (YdcG) [AAP16873.1]
GHnc
  S1181 (YceG) [AAP16608.1]
GT2
  S2220 (RfbG) (probable fragment) [AAP17466.1]
  S2466 [AAP17666.1]
  S0320 (GtrBI) [AAP15848.1]
  S1119 (MdoH) [AAP16551.1]
  S2221 (RfbF) [AAP17467.1]
  S2217 (RfbJ) (fragment) [AAP17463.1]
GT4
  S4105 [AAP19082.1]
  S4100 [AAP19077.1]
  S2230 (WcaL) [AAP17475.1]
  S2236 (WcaI) [AAP17481.1]
GT5
  S4311 (GlgA) [AAP19269.1]
GT8
  S4102 [AAP19079.1]
  S4104 (WaaJ) [AAP19081.1]
GT9
  S4108 (RfaF) [AAP19085.1]
  S4099 (WaaQ) [AAP19076.1]
  S4107 (RfaC) [AAP19084.1]
GT19
  S0175 (LpxB) [AAP15715.1]
GT26
  S3891 (WecG) [AAP18892.1]
GT28
  S0089 (MurG) [AAP15633.1]
GT30
  S4096 (KdtA) [AAP19073.1]
GT35
  S4325 (MalP) [AAP19280.1]
  S4312 (GlgP) [AAP19270.1]
GT51
  S0144 (MrcB) [AAP15685.1]
  S4348 (MrcA) [AAP19303.1]
GT56
  S3893 (YifM) [AAP18894.1]
GT83
  S_2469 [AAP17669.1]
GT119
  S0669 (MrdB) [AAP16154.1]
  S0088 (FtsW) [AAP15632.1]
GT120
  S3892 (WecF) [AAP18893.1]
GT121
  S4106 (WaaI) [AAP19083.1]
GT126
  S2219 (RfC) [AAP17465.1]
GTnc
  S_4803 (GtrII) [AAP15847.1]
CE8
  S0940 (YbhC) [AAP16396.1]
CE9
  S0627 (NagA) [AAP16125.1]
  S3387 (fragment) [AAP18456.1]
CE11
  S0095 (LpxC) [AAP15639.1]
CBM34+GH13
  S0348 (MalZ) [AAP15876.1]
CBM48+GH13
  GlgX [AAP19267.1]
  S4308 (GlgB) [AAP19266.1]

Together, these records describe Shigella flexneri 2a str. 2457T.